A KEGG organism pathway
Organism: Bordetella pseudohinzii (Prokaryotes > Bacteria > Betaproteobacteria > Bordetella)
Projected from a reference pathway through KEGG orthologs, so not all of it need apply to this organism.

## Reactions
1-Hydroxymethylnaphthalene => 1-Naphthaldehyde. 1-Hydroxymethylnaphthalene + NAD+ <=> 1-Naphthaldehyde + NADH + H+ (R06917, EC 1.1.1.1). Catalysed by S-(hydroxymethyl)glutathione dehydrogenase / alcohol dehydrogenase: BBN53_00755; alcohol dehydrogenase, propanol-preferring: BBN53_01330, BBN53_18290.
(2-Naphthyl)methanol => 2-Naphthaldehyde. (2-Naphthyl)methanol + NAD+ <=> 2-Naphthaldehyde + NADH + H+ (R06927, EC 1.1.1.1). Catalysed by S-(hydroxymethyl)glutathione dehydrogenase / alcohol dehydrogenase: BBN53_00755; alcohol dehydrogenase, propanol-preferring: BBN53_01330, BBN53_18290.

The pathway described above: Naphthalene degradation - Bordetella pseudohinzii
KEGG pathway bpdz00626
Class: Metabolism > Xenobiotics biodegradation and metabolism
